homogalacturonan biosynthesis

Organism: Zea mays M37W
Source: MaizeGDB_E2P2_M37W E2P2 pathway table (computationally predicted pathway/genome database)

Steps:
1. a homogalacturonan + UDP-α-D-galacturonate => a homogalacturonan + UDP (EC 2.4.1.43; 2.4.1.43-RXN)
   enzyme: polygalacturonate 4-alpha-galacturonosyltransferase, encoded by Zm00032ab008910, Zm00032ab014770, Zm00032ab016260, Zm00032ab017980, Zm00032ab020170, Zm00032ab030770, Zm00032ab051330, Zm00032ab054250, Zm00032ab055680, Zm00032ab071660, Zm00032ab078210, Zm00032ab104860, Zm00032ab106900, Zm00032ab112010, Zm00032ab114760, Zm00032ab115700, Zm00032ab117800, Zm00032ab140130, Zm00032ab158700, Zm00032ab175970, Zm00032ab200880, Zm00032ab201170, Zm00032ab224590, Zm00032ab236180, Zm00032ab247390, Zm00032ab249650, Zm00032ab262770, Zm00032ab284800, Zm00032ab289210, Zm00032ab331030, Zm00032ab334310, Zm00032ab344350, Zm00032ab345850, Zm00032ab351660, Zm00032ab387630, Zm00032ab388160, Zm00032ab409740, Zm00032ab412150, Zm00032ab413430, Zm00032ab417510, Zm00032ab422810, Zm00032ab433330, Zm00032ab446640, Zm00032ab450860, Zm00032ab451310, Zm00032ab453140
2. S-adenosyl-L-methionine + a homogalacturonan => methyl-esterified homogalacturonan + S-adenosyl-L-homocysteine + H+ (EC 2.1.1; RXN-2081)
   no enzyme is linked to this step in the database

Genes (46): Zm00032ab008910, Zm00032ab014770, Zm00032ab016260, Zm00032ab017980, Zm00032ab020170, Zm00032ab030770, Zm00032ab051330, Zm00032ab054250, Zm00032ab055680, Zm00032ab071660, Zm00032ab078210, Zm00032ab104860, Zm00032ab106900, Zm00032ab112010, Zm00032ab114760, Zm00032ab115700, Zm00032ab117800, Zm00032ab140130, Zm00032ab158700, Zm00032ab175970, Zm00032ab200880, Zm00032ab201170, Zm00032ab224590, Zm00032ab236180, Zm00032ab247390, Zm00032ab249650, Zm00032ab262770, Zm00032ab284800, Zm00032ab289210, Zm00032ab331030, Zm00032ab334310, Zm00032ab344350, Zm00032ab345850, Zm00032ab351660, Zm00032ab387630, Zm00032ab388160, Zm00032ab409740, Zm00032ab412150, Zm00032ab413430, Zm00032ab417510, Zm00032ab422810, Zm00032ab433330, Zm00032ab446640, Zm00032ab450860, Zm00032ab451310, Zm00032ab453140

Identifier: PWY-1061
Synonyms: pectin biosynthesis
Pathway class: Primary Cell Wall; Polysaccharide Biosynthesis
Linked pathways: UDP-α-D-galacturonate -> UDP-α-D-galacturonate biosynthesis II (from D-galacturonate) -> UDP-α-D-galacturonate biosynthesis I (from UDP-D-glucuronate)
Evidence in the reference record: experimental
References: PMID 11554482, 11553763, 10482684, 10805450, 15563616

Summary (from the reference record of this pathway):
Homogalacturonan (HGA) is a linear chain of 1,4-linked a-D-galacturonic acid residues in which some of the carboxyl groups are methyl esterified. HGA accounts for up to 60% of the pectin found in primary cell walls of all plants. To synthesize HGA, UDP-galacturonate is formed from UDP-glucuronate in the cytosol. UDP- galacturonate is then transported into the Golgi by a proposed UDP- galacturonate:UMP antiporter. The galacturonate residue is transferred onto a growing HGA chain. Some of the newly added galacturonate residues are methyl esterifed at the C-6 carboxyl group. Vesicles containing the newly synthesized HGA are targeted to and fuse with the plasmamembrane thereby releasing the HGA into the exocellular space for subsequent incorporation into the wall.
